Pathway: Arginine biosynthesis - Olea europaea var. sylvestris (wild olive)
KEGG pathway oeu00220
Organism: Olea europaea var. sylvestris (wild olive) (Eukaryotes > Plants > Eudicots > Olive family)
Genes are placed on KEGG's reference pathway by orthology. The organism may not use every step.
Class: Metabolism > Amino acid metabolism

Ornithine biosynthesis, glutamate => ornithine (module M00028, complete in this genome):
Step 1: L-Glutamate => N-Acetyl-L-glutamate. Acetyl-CoA + L-Glutamate <=> CoA + N-Acetyl-L-glutamate (R00259, EC 2.3.1.1). Catalysed by glutamate N-acetyltransferase / amino-acid N-acetyltransferase: 111403143; amino-acid N-acetyltransferase: 111377876, 111367258, 111402143.
Step 2: N-Acetyl-L-glutamate => N-Acetyl-L-glutamate 5-phosphate. ATP + N-Acetyl-L-glutamate <=> ADP + N-Acetyl-L-glutamate 5-phosphate (R02649, EC 2.7.2.8). Catalysed by acetylglutamate kinase: 111378342, 111406179.
Step 3: N-Acetyl-L-glutamate 5-phosphate => N-Acetyl-L-glutamate 5-semialdehyde. N-Acetyl-L-glutamate 5-semialdehyde + Orthophosphate + NADP+ <=> N-Acetyl-L-glutamate 5-phosphate + NADPH + H+ (R03443, EC 1.2.1.38). Catalysed by N-acetyl-gamma-glutamyl-phosphate reductase: 111394550.
Step 4: N-Acetyl-L-glutamate 5-semialdehyde => N-Acetylornithine. N-Acetylornithine + 2-Oxoglutarate <=> N-Acetyl-L-glutamate 5-semialdehyde + L-Glutamate (R02283, EC 2.6.1.11). Catalysed by acetylornithine aminotransferase: 111382433, 111365302.
Step 5: N-Acetylornithine => L-Ornithine. N-Acetylornithine + H2O <=> Acetate + L-Ornithine (R00669, EC 3.5.1.14, 3.5.1.16). Catalysed by acetylornithine deacetylase: 111374496; aminoacylase: 111393386. Alternatively: N-Acetylornithine + L-Glutamate <=> L-Ornithine + N-Acetyl-L-glutamate (R02282, EC 2.3.1.35). Catalysed by glutamate N-acetyltransferase / amino-acid N-acetyltransferase: 111403143.

Arginine biosynthesis, ornithine => arginine (module M00844, complete in this genome):
Step 1: Carbamoyl phosphate + L-Ornithine => L-Citrulline. Carbamoyl phosphate + L-Ornithine <=> Orthophosphate + L-Citrulline (R01398, EC 2.1.3.3). Catalysed by ornithine carbamoyltransferase: 111370933, 111412228.
Step 2: L-Citrulline + L-Aspartate => N-(L-Arginino)succinate. ATP + L-Citrulline + L-Aspartate <=> AMP + Diphosphate + N-(L-Arginino)succinate (R01954, EC 6.3.4.5). Catalysed by argininosuccinate synthase: 111400816.
Step 3: N-(L-Arginino)succinate => L-Arginine + Fumarate. N-(L-Arginino)succinate <=> Fumarate + L-Arginine (R01086, EC 4.3.2.1). Catalysed by argininosuccinate lyase: 111390774.

Ornithine-ammonia cycle (module M00978, partly present):
Step 1: Ammonia => L-Glutamine. ATP + L-Glutamate + Ammonia <=> ADP + Orthophosphate + L-Glutamine (R00253, EC 6.3.1.2). Catalysed by glutamine synthetase: 111397164, 111408686, 111371453, 111401204, 111392122, 111393422, 111366370.
Step 2: L-Glutamine => Carbamoyl phosphate. 2 ATP + L-Glutamine + HCO3- + H2O <=> 2 ADP + Orthophosphate + L-Glutamate + Carbamoyl phosphate (R00575, EC 6.3.5.5). Catalysed by carbamoyl-phosphate synthase large subunit: 111404287, 111398614; carbamoyl-phosphate synthase small subunit: 111401142, 111367787.
Step 3: Carbamoyl phosphate => L-Citrulline. Reaction R01398 (111370933, 111412228), as in step 1 of module M00844.
Step 4: L-Citrulline => N-(L-Arginino)succinate. Reaction R01954 (111400816), as in step 2 of module M00844.
Step 5: N-(L-Arginino)succinate => L-Arginine. Reaction R01086 (111390774), as in step 3 of module M00844.
Step 6: L-Arginine => CO2 + Ammonia. Reaction R13308. No gene is listed for this step.

Further reactions:
- N-Acetyl-L-citrulline => L-Citrulline. N-Acetyl-L-citrulline + H2O <=> Acetate + L-Citrulline (R09107, EC 3.5.1.16). Catalysed by acetylornithine deacetylase: 111374496.
- L-Arginine => L-Ornithine + Urea. L-Arginine + H2O <=> L-Ornithine + Urea (R00551, EC 3.5.3.1). Catalysed by arginase: 111402361.
- L-Glutamate <=> Ammonia. L-Glutamate + NAD+ + H2O <=> 2-Oxoglutarate + Ammonia + NADH + H+ (R00243, EC 1.4.1.3). Catalysed by glutamate dehydrogenase (NAD(P)+): 111403029, 111370591, 111391111.
- L-Glutamate <=> Ammonia. L-Glutamate + NADP+ + H2O <=> 2-Oxoglutarate + Ammonia + NADPH + H+ (R00248, EC 1.4.1.3, 1.4.1.4). Catalysed by glutamate dehydrogenase (NAD(P)+): 111403029, 111370591, 111391111; glutamate dehydrogenase (NADP+): 111406271.
- L-Arginine <=> L-Citrulline. 2 L-Arginine + 4 Oxygen + 3 NADPH + 3 H+ <=> 2 Nitric oxide + 2 L-Citrulline + 3 NADP+ + 4 H2O (R00557, EC 1.14.13.39). Catalysed by nitric oxide-associated protein 1, plant: 111390921.
- L-Glutamine => Ammonia. L-Glutamine + H2O <=> L-Glutamate + Ammonia (R00256, EC 6.3.5.5). Catalysed by carbamoyl-phosphate synthase large subunit: 111404287, 111398614; carbamoyl-phosphate synthase small subunit: 111401142, 111367787.
- Urea => Ammonia + HCO3-. Urea + 2 H2O <=> HCO3- + 2 Ammonia (R13420, EC 3.5.1.5). Catalysed by urease: 111378366.
- 2-Oxoglutarate => L-Glutamate. L-Alanine + 2-Oxoglutarate <=> Pyruvate + L-Glutamate (R00258, EC 2.6.1.2). Catalysed by alanine transaminase: 111367661, 111367316, 111367317; glutamate--glyoxylate aminotransferase: 111406319, 111395357, 111404811.
- 2-Oxoglutarate => L-Glutamate. L-Aspartate + 2-Oxoglutarate <=> Oxaloacetate + L-Glutamate (R00355, EC 2.6.1.1). Catalysed by aspartate aminotransferase, chloroplastic: 111368608; aspartate aminotransferase, cytoplasmic: 111392828, 111375890; aspartate aminotransferase, mitochondrial: 111389971.

Modules complete in this genome:
- Ornithine biosynthesis, glutamate => ornithine (M00028)
- Arginine biosynthesis, ornithine => arginine (M00844)
